Glycolate biosynthesis in Sphingomonas parapaucimobilis NBRC 15100

Class: Organic acid metabolism. Proteins placed by automatic annotation (unreviewed entries).

Sub-pathway: glycolate from 2-phosphoglycolate
Step 1 of 1: phosphoglycolate phosphatase (EC 3.1.3.18). Genes: SP5_068_00130 (A0A0A1W854)
  2-phosphoglycolate + H2O = glycolate + phosphate [RHEA:14369]
